Polyketide sugar unit biosynthesis - Amycolatopsis mediterranei S699
KEGG pathway amm00523
Organism: Amycolatopsis mediterranei S699 (Prokaryotes > Bacteria > Actinomycetota > Amycolatopsis)
Genes are placed on KEGG's reference pathway by orthology. The organism may not use every step.
Class: Metabolism > Metabolism of terpenoids and polyketides

[dTDP-L-Rha biosynthesis, Glc-1P => dTDP-L-Rha (module M00793, complete in this genome)]
1) D-Glucose 1-phosphate => dTDP-glucose. dTTP + D-Glucose 1-phosphate <=> Diphosphate + dTDP-glucose (R02328, EC 2.7.7.24). Catalysed by glucose-1-phosphate thymidylyltransferase: rfbA (AMES_5328), rfbA (AMES_0573).
2) dTDP-glucose => dTDP-4-oxo-6-deoxy-D-glucose. dTDP-glucose <=> dTDP-4-oxo-6-deoxy-D-glucose + H2O (R06513, EC 4.2.1.46). Catalysed by dTDP-glucose 4,6-dehydratase: rfbB (AMES_4224), rfbB (AMES_1003).
3) dTDP-4-oxo-6-deoxy-D-glucose <=> dTDP-4-dehydro-beta-L-rhamnose (R06514, EC 5.1.3.13). Catalysed by dTDP-4-dehydrorhamnose 3,5-epimerase: rfbC (AMES_0559).
4) dTDP-4-dehydro-beta-L-rhamnose => dTDP-L-rhamnose. dTDP-L-rhamnose + NADP+ <=> dTDP-4-dehydro-beta-L-rhamnose + NADPH + H+ (R02777, EC 1.1.1.133). Catalysed by dTDP-4-dehydrorhamnose reductase: rfbD (AMES_1005).

[dTDP-D-forosamine biosynthesis (module M00802, partly present)]
1) dTDP-4-oxo-6-deoxy-D-glucose => dTDP-3,4-dioxo-2,6-dideoxy-D-glucose. dTDP-4-oxo-6-deoxy-D-glucose <=> dTDP-3,4-dioxo-2,6-dideoxy-D-glucose + H2O (R05518, EC 4.2.1.159). Catalysed by dTDP-4-dehydro-6-deoxy-alpha-D-glucopyranose 2,3-dehydratase: AMES_5337, AMES_0643.
2) dTDP-3,4-dioxo-2,6-dideoxy-D-glucose => dTDP-4-oxo-2,6-dideoxy-D-glucose. dTDP-3,4-dioxo-2,6-dideoxy-D-glucose + NADPH + H+ <=> dTDP-4-oxo-2,6-dideoxy-D-glucose + NADP+ (R05526, EC 1.1.1.384). Catalysed by dTDP-3,4-didehydro-2,6-dideoxy-alpha-D-glucose 3-reductase: AMES_0640, AMES_5382.
3) dTDP-4-oxo-2,6-dideoxy-D-glucose => dTDP-4-oxo-2,3,6-trideoxy-D-glucose. dTDP-4-oxo-2,6-dideoxy-D-glucose + Reduced ferredoxin + H+ <=> dTDP-4-oxo-2,3,6-trideoxy-D-glucose + H2O + Oxidized ferredoxin (R08930, EC 4.2.1.164). Catalysed by dTDP-4-dehydro-2,6-dideoxy-D-glucose 3-dehydratase: AMES_5355, AMES_0636.
4) dTDP-4-oxo-2,3,6-trideoxy-D-glucose => dTDP-4-amino-2,3,4,6-tetradeoxy-D-glucose. Reaction R08931. No gene is listed for this step.
5) dTDP-4-amino-2,3,4,6-tetradeoxy-D-glucose => dTDP-D-forosamine. Reaction R08932. No gene is listed for this step.

[Further reactions]
- dTDP-3-methyl-4-oxo-2,6-dideoxy-D-glucose <=> dTDP-3-methyl-4-oxo-2,6-dideoxy-L-allose (R08934, EC 5.1.3.-). Catalysed by 5-epimerase: rfbC (AMES_7844).
- dTDP-4-oxo-2,6-dideoxy-D-allose <=> dTDP-4-oxo-2,6-dideoxy-L-mannose (R06433, EC 5.1.3.-). Catalysed by 5-epimerase: rfbC.
- dTDP-3-N,N-dimethylamino-2,3,6-trideoxy-4-keto-D-glucose <=> dTDP-3-N,N-dimethylamino-4-oxo-2,3,6-trideoxy-L-allose (R11046, EC 5.1.3.-). Catalysed by 5-epimerase: rfbC.
- dTDP-6-deoxy-beta-L-talose <=> dTDP-L-rhamnose (R10279, EC 5.1.3.25). Catalysed by dTDP-L-rhamnose 4-epimerase: galE (AMES_5385), galE (AMES_8190).

[Modules complete in this genome]
- dTDP-L-Rha biosynthesis, Glc-1P => dTDP-L-Rha (M00793)
